Organism: Candidatus Schneideria nysicola, genome GCF_019923565.1 (Gammaproteobacteria); 8 of 9 orthologous groups of one pathway present.

- LpxA, Acyl-[acyl carrier protein]--UDP-N-acetylglucosamine O-acyltransferase (COG1043; EC 2.3.1.129): KEC37_RS02725 (WP_223138600.1, 262 aa)
- LpxC, UDP-3-O-acyl-N-acetylglucosamine deacetylase (COG0774; EC 3.5.1.108): KEC37_RS00720 (WP_223139695.1, 306 aa)
- LpxD, UDP-3-O-[3-hydroxymyristoyl] glucosamine N-acyltransferase (COG1044; EC 2.3.1.191): KEC37_RS02735 (WP_223139575.1, 338 aa)
- LpxB, Lipid A disaccharide synthetase (COG0763; EC 2.4.1.182): KEC37_RS02720 (WP_223139573.1, 387 aa)
- LpxK, Tetraacyldisaccharide-1-P 4'-kinase (Lipid A 4'-kinase) (COG1663; EC 2.7.1.130): KEC37_RS01690 (WP_223139455.1, 341 aa)
- KdsA, 3-deoxy-D-manno-octulosonic acid (KDO) 8-phosphate synthase (COG2877; EC 2.5.1.55): KEC37_RS00535 (WP_223139194.1, 278 aa)
- KdsB, CMP-2-keto-3-deoxyoctulosonic acid synthetase (COG1212; EC 2.7.7.38): KEC37_RS00645 (WP_223138746.1, 241 aa)
- KdtA, 3-deoxy-D-manno-octulosonic-acid transferase (COG1519; EC 2.4.99.12;EC 2.4.99.13): KEC37_RS02115 (WP_223139018.1, 423 aa)
Not found in this genome: LpxP (COG1560)

Pathway or system: Lipid A biosynthesis.
